Organism: Oryzias javanicus. Proteins placed by automatic annotation (unreviewed entries).

Sub-pathway: IMP from AMP
Step 1 of 1: AMP deaminase (EC 3.5.4.6). Genes: OJAV_G00061480 (A0A3S2PUP4), OJAV_G00050270 (A0A3S2Q628), OJAV_G00064550 (A0A437D5E8), OJAV_G00050050 (A0A437DF93), OJAV_G00022750 (A0A437DIB0)
  AMP + H2O + H(+) = IMP + NH4(+) [RHEA:14777]

Sub-pathway: IMP from hypoxanthine
Step 1 of 1: hypoxanthine phosphoribosyltransferase (EC 2.4.2.8). Genes: OJAV_G00175240 (A0A437CH25)
  IMP + diphosphate = hypoxanthine + 5-phospho-alpha-D-ribose 1-diphosphate [RHEA:17973]
Step 1 of 1: hypoxanthine phosphoribosyltransferase (EC 2.4.2.8). Genes: OJAV_G00057070 (A0A3S2PF06)
  IMP + diphosphate = hypoxanthine + 5-phospho-alpha-D-ribose 1-diphosphate [RHEA:17973]
  GMP + diphosphate = guanine + 5-phospho-alpha-D-ribose 1-diphosphate [RHEA:25424]

Pathway: IMP biosynthesis via salvage pathway (purine metabolism) in Oryzias javanicus.
